1,6-anhydro-N-acetylmuramate degradation in Edaphosphingomonas haloaromaticamans

Class: Amino-sugar metabolism. Proteins placed by automatic annotation (unreviewed entries).

Member: anhydro-N-acetylmuramic acid kinase (EC 2.7.1.170). Genes: anmK (BHE75_02971, A0A1S1HHQ1)
  1,6-anhydro-N-acetyl-beta-muramate + ATP + H2O = N-acetyl-D-muramate 6-phosphate + ADP + H(+) [RHEA:24952]
